Pathway: Glycerolipid metabolism - Pullulanibacillus sp. KACC 23026
KEGG pathway puk00561
Organism: Pullulanibacillus sp. KACC 23026 (Prokaryotes > Bacteria > Bacilli > Pullulanibacillus)
Projected from a reference pathway through KEGG orthologs, so not all of it need apply to this organism.
Class: Metabolism > Lipid metabolism

Reactions
* 1-Acyl-sn-glycerol 3-phosphate => Phosphatidate. Phosphatidate + CoA <=> 1-Acyl-sn-glycerol 3-phosphate + Acyl-CoA (R02241, EC 2.3.1.51). Catalysed by 1-acyl-sn-glycerol-3-phosphate acyltransferase: PU629_14620.
* UDP-glucose => UDP-6-sulfoquinovose. UDP-glucose + Sulfite <=> UDP-6-sulfoquinovose + H2O (R05775, EC 3.13.1.1). Catalysed by UDP-sulfoquinovose synthase: PU629_18455.
* Glycerol => sn-Glycerol 3-phosphate. ATP + Glycerol <=> ADP + sn-Glycerol 3-phosphate (R00847, EC 2.7.1.30). Catalysed by glycerol kinase: glpK (PU629_05455).
* Acyl phosphate + sn-Glycerol 3-phosphate => 1-Acyl-sn-glycerol 3-phosphate. Acyl phosphate + sn-Glycerol 3-phosphate <=> 1-Acyl-sn-glycerol 3-phosphate + Orthophosphate (R12241, EC 2.3.1.275). Catalysed by acyl phosphate:glycerol-3-phosphate acyltransferase: plsY (PU629_14585).
* 1,2-Diacyl-sn-glycerol => Phosphatidate. ATP + 1,2-Diacyl-sn-glycerol <=> ADP + Phosphatidate (R02240, EC 2.7.1.107). Catalysed by diacylglycerol kinase (ATP): PU629_20085.
* 1,2-Diacyl-sn-glycerol => 3-D-Glucosyl-1,2-diacylglycerol. UDP-glucose + 1,2-Diacyl-sn-glycerol <=> UDP + 3-D-Glucosyl-1,2-diacylglycerol (R02689, EC 2.4.1.315). Catalysed by processive 1,2-diacylglycerol beta-glucosyltransferase: PU629_15170, PU629_17250, PU629_18460, PU629_21070.
* 3-D-Glucosyl-1,2-diacylglycerol => Diglucosyldiacylglycerol. 3-D-Glucosyl-1,2-diacylglycerol + UDP-glucose <=> Diglucosyldiacylglycerol + UDP (R04377, EC 2.4.1.315). Catalysed by processive 1,2-diacylglycerol beta-glucosyltransferase: PU629_15170, PU629_17250, PU629_18460, PU629_21070.
* Digalactosyl-diacylglycerol => 1,2-Diacyl-3-beta-D-galactosyl-sn-glycerol. Digalactosyl-diacylglycerol + H2O <=> 1,2-Diacyl-3-beta-D-galactosyl-sn-glycerol + D-Galactose (R04470, EC 3.2.1.22). Catalysed by alpha-galactosidase: PU629_03745.
* Glycerone => Glycerone phosphate. Phosphoenolpyruvate + Glycerone <=> Pyruvate + Glycerone phosphate (R01012, EC 2.7.1.121). Catalysed by phosphoenolpyruvate---glycerone phosphotransferase subunit DhaK: PU629_02840, dhaK (PU629_10350), PU629_13160, dhaK (PU629_20530); phosphoenolpyruvate---glycerone phosphotransferase subunit DhaL: dhaL (PU629_02845), dhaL (PU629_10355), PU629_13155, dhaL (PU629_20525).
* D-Glyceraldehyde <=> D-Glycerate. D-Glyceraldehyde + NAD+ + H2O <=> D-Glycerate + NADH + H+ (R01752, EC 1.2.1.3). Catalysed by aldehyde dehydrogenase (NAD+): PU629_00945, PU629_01960.
* D-Glycerate => 2-Phospho-D-glycerate. D-Glycerate + ATP <=> 2-Phospho-D-glycerate + ADP (R08572, EC 2.7.1.165). Catalysed by glycerate 2-kinase: PU629_02290.
* Glycerol <=> D-Glyceraldehyde. Glycerol + NADP+ <=> D-Glyceraldehyde + NADPH + H+ (R01041, EC 1.1.1.2). Catalysed by alcohol dehydrogenase (NADP+): PU629_12685.
* Acyl-[acyl-carrier protein] => Acyl phosphate. Acyl-[acyl-carrier protein] + Orthophosphate <=> Acyl phosphate + Acyl-carrier protein (R12240, EC 2.3.1.274). Catalysed by phosphate acyltransferase: plsX (PU629_15865).

Compounds on the reference map, across all species
UDP-glucose; Acyl-CoA; sn-Glycerol 3-phosphate; D-Glucose 1-phosphate; Glycerone phosphate; Glycerol; Fatty acid; Acyl-[acyl-carrier protein]; Glycerone; 3-Phospho-D-glycerate; D-Glycerate; Phosphatidate; Triacylglycerol; D-Glyceraldehyde; 2-Phospho-D-glycerate; 1,2-Diacyl-sn-glycerol; 1-Acyl-sn-glycerol 3-phosphate; 3-Hydroxypropanal; 1-Acylglycerol; Acyl phosphate; Propane-1,3-diol; 1,2-Diacyl-3-beta-D-galactosyl-sn-glycerol; 3-D-Glucosyl-1,2-diacylglycerol; 2-Acyl-3-O-(beta-D-galactosyl)-sn-glycerol; 1,2-Diacyl-3-[3-(alpha-D-N-acetylneuraminyl)-beta-D-galactosyl]-sn-glycerol; 3-beta-D-Galactosyl-sn-glycerol; Digalactosyl-diacylglycerol; Acyl1-monogalactosyl-diacylglycerol; Diglucosyldiacylglycerol; Glycerophosphoglycoglycerolipid; Lipoteichoic acid; 1,2-Diacyl-3-alpha-D-glucosyl-sn-glycerol; alpha-Kojibiosyldiacylglycerol; UDP-6-sulfoquinovose; Sulfoquinovosyldiacylglycerol; Glycerophosphoglycoglycerolipid; Lipoteichoic acid; 1,2-Diacyl-3-O-[beta-D-galactosyl-(1->6)-beta-D-galactosyl]-sn-glycerol

Related pathways
* Glycolysis / Gluconeogenesis; Fatty acid degradation; Glycerophospholipid metabolism
